Glutathione metabolism in Candidatus Bacteroides intestinigallinarum
Subsystem of 2838470.7 (emmamglass/ProbioticsAndWomensHealth), a genome-scale metabolic model of Candidatus Bacteroides intestinigallinarum. It holds 5 reactions and 9 genes.
The model file names no subsystems; reactions are grouped by the subsystem or pathway that their identifiers have in BiGG, VMH, KEGG or MetaCyc, so a group may be only a fragment of its pathway.
Identifiers like asx:CDL62_03600 are KEGG genes, often of other species, which seem to stand in for this genome's matching genes.

1. Cytosol Aminopeptidase (rxn31689_c), EC 3.4.11.1, 3.4.11.2, 3.4.11.23
   R-S-Cysteinylglycine + H2O <-> R-S-Alanine + Glycine  (cytosol)
   Genes: asx:CDL62_03600 or nco:AAW31_09975 or boa:Bovatus_04298 or boa:Bovatus_01695 or selt:BCS37_04265

2. L-cysteinylglycine dipeptidase (rxn32991_c), EC 3.4.11.1, 3.4.11.2, 3.4.11.23
   Cys-Gly + H2O <-> Glycine + L-Cysteine  (cytosol)
   Genes: asx:CDL62_03600 or nco:AAW31_09975 or boa:Bovatus_04298 or boa:Bovatus_01695 or selt:BCS37_04265

3. Isocitrate Dehydrogenase (Nadp+) (rxn33806_c), EC 1.1.1.42
   NADP + Isocitrate -> NADPH + CO2 + 2-Oxoglutarate  (cytosol)
   Genes: boa:Bovatus_02115

4. GLUTATHIONE PEROXIDASE 6 (rxn33349_c), EC 1.11.1.9
   H2O2 + 2 GSH -> 2 H2O + Oxidized glutathione  (cytosol)
   Genes: boa:Bovatus_04116 or hdn:Hden_1961

5. Glutathione Reductase (Nadph) (rxn32133_c), EC 1.6.4.2, 1.8.1.7
   NADPH + H+ + Oxidized glutathione <-> NADP + 2 GSH  (cytosol)
   Genes: llm:llmg_2331

Genes: asx:CDL62_03600, nco:AAW31_09975, boa:Bovatus_04298, boa:Bovatus_01695, selt:BCS37_04265, boa:Bovatus_04116, hdn:Hden_1961, boa:Bovatus_02115, llm:llmg_2331